Chorismate biosynthesis in Rubrobacter taiwanensis

Class: Metabolic intermediate biosynthesis. Proteins placed by automatic annotation (unreviewed entries).

Sub-pathway: chorismate from D-erythrose 4-phosphate and phosphoenolpyruvate
Step 1 of 7: 3-deoxy-7-phosphoheptulonate synthase (EC 2.5.1.54). Genes: E0L93_01025 (A0A4R1BSC7)
  D-erythrose 4-phosphate + phosphoenolpyruvate + H2O = 7-phospho-2-dehydro-3-deoxy-D-arabino-heptonate + phosphate [RHEA:14717]
Step 2 of 7: 3-dehydroquinate synthase (EC 4.2.3.4). Genes: aroB (E0L93_06950, A0A4R1BJ67)
  7-phospho-2-dehydro-3-deoxy-D-arabino-heptonate = 3-dehydroquinate + phosphate [RHEA:21968]
Step 3 of 7: 3-dehydroquinate dehydratase (EC 4.2.1.10). Genes: aroQ (E0L93_06945, A0A4R1BIY7)
  3-dehydroquinate = 3-dehydroshikimate + H2O [RHEA:21096]
Step 4 of 7: shikimate dehydrogenase (NADP(+)) (EC 1.1.1.25). Genes: aroE (E0L93_08095, A0A4R1BHD0)
  shikimate + NADP(+) = 3-dehydroshikimate + NADPH + H(+) [RHEA:17737]
Step 5 of 7: shikimate kinase (EC 2.7.1.71). Genes: aroK (E0L93_06955, A0A4R1BJB2)
  shikimate + ATP = 3-phosphoshikimate + ADP + H(+) [RHEA:13121]
Step 6 of 7: 3-phosphoshikimate 1-carboxyvinyltransferase (EC 2.5.1.19). Genes: aroA (E0L93_06855, A0A4R1BJC4)
  3-phosphoshikimate + phosphoenolpyruvate = 5-O-(1-carboxyvinyl)-3-phosphoshikimate + phosphate [RHEA:21256]
Step 7 of 7: chorismate synthase (EC 4.2.3.5). Genes: aroC (E0L93_06960, A0A4R1BJ04)
  5-O-(1-carboxyvinyl)-3-phosphoshikimate = chorismate + phosphate [RHEA:21020]
